Adherens junction - Pteropus vampyrus (large flying fox)
KEGG pathway pvp04520
Organism: Pteropus vampyrus (large flying fox) (Eukaryotes > Animals > Mammals > Chiroptera)
Projected from a reference pathway through KEGG orthologs, so not all of it need apply to this organism.
Class: Cellular Processes > Cellular community - eukaryotes

Cell-cell adherens junctions (AJs), the most common type of intercellular adhesions, are important for maintaining tissue architecture and cell polarity and can limit cell movement and proliferation. At AJs, E-cadherin serves as an essential cell adhesion molecules (CAMs). The cytoplasmic tail binds beta-catenin, which in turn binds alpha-catenin. Alpha-catenin is associated with F-actin bundles directly and indirectly. The integrity of the cadherin-catenin complex is negatively regulated by phosphorylation of beta-catenin by receptor tyrosine kinases (RTKs) and cytoplasmic tyrosine kinases (Fer, Fyn, Yes, and Src), which leads to dissociation of the cadherin-catenin complex. Integrity of this complex is positively regulated by beta -catenin phosphorylation by casein kinase II, and dephosphorylation by protein tyrosine phosphatases. Changes in the phosphorylation state of beta-catenin affect cell-cell adhesion, cell migration and the level of signaling beta-catenin. Wnt signaling acts as a positive regulator of beta-catenin by inhibiting beta-catenin degradation, which stabilizes beta-catenin, and causes its accumulation. Cadherin may acts as a negative regulator of signaling beta-catenin as it binds beta-catenin at the cell surface and thereby sequesters it from the nucleus. Nectins also function as CAMs at AJs, but are more highly concentrated at AJs than E-cadherin. Nectins transduce signals through Cdc42 and Rac, which reorganize the actin cytoskeleton, regulate the formation of AJs, and strengthen cell-cell adhesion.

[Interactions and regulation (reference wiring, genes placed by orthology)]
* NECTIN1 group (NECTIN1, NECTIN2, NECTIN3, NECTIN4) binds NECTIN1 group.
* NECTIN1 group activates PARD3.
* NECTIN1 group acts indirectly on SRC.
* SRC activates FARP2 by phosphorylation.
* SRC acts indirectly on RAC1/RAC2/RAC3.
* FARP2 activates CDC42.
* CDC42 activates WASL, WAS and IQGAP1.
* CDC42 acts indirectly on RAC1/RAC2/RAC3.
* WASL activates ACTB/ACTG1.
* ACTB/ACTG1 binds ACTN4/ACTN1, VCL, TJP1 and CTNNA2/CTNNA3/CTNNA1.
* ACTN4/ACTN1 binds LMO7 and SSX2IP.
* LMO7 binds AFDN.
* AFDN binds NECTIN1 group.
* AFDN activates ACTB/ACTG1.
* SSX2IP binds AFDN.
* CTNNA2/CTNNA3/CTNNA1 binds ACTN4/ACTN1, VCL and CTNNB1.
* VCL binds SORBS1.
* SORBS1 binds AFDN.
* WAS activates ACTB/ACTG1.
* IQGAP1 activates ACTB/ACTG1.
* RAC1/RAC2/RAC3 activates IQGAP1 and the complex of WASF2/WASF1/WASF3 + BAIAP2.
* The complex of WASF2/WASF1/WASF3 + BAIAP2 activates ACTB/ACTG1.
* CTNND1 activates RAC1 group (RAC1, CDC42, RAC2, RAC3).
* RAC1 group inhibits IQGAP1.
* ACP1 activates CTNNB1 by dephosphorylation.
* PTPRM activates CTNNB1 and CTNND1 by dephosphorylation.
* CDH1 binds CDH1 and CTNNB1.
* CSNK2A2/CSNK2A1/CSNK2B activates CTNNB1 by phosphorylation.
* RHOA activates ACTB/ACTG1.
* PTPRB activates CTNNB1 by dephosphorylation.
* PTPRF activates CTNNB1 by dephosphorylation.
* PTPN1 activates CTNNB1 by dephosphorylation.
* PTPN6 activates CTNND1 by dephosphorylation.
* PTPRJ activates CTNND1 by dephosphorylation.
* CTNND1 inhibits RHOA.
* TCF7 group (TCF7, TCF7L1, TCF7L2, LEF1) binds CTNNB1.
* IGF1R inhibits CTNNB1 by phosphorylation.
* CTNNB1 activates CTNNB1.
* CDH1 dissociates from CDH1 and CTNNB1.
* IQGAP1 inhibits CTNNB1.
* SRC inhibits CTNNB1 by phosphorylation.
* YES1 inhibits CTNND1 by phosphorylation.
* YES1 activates FYN and FER by phosphorylation.
* FER inhibits CTNNB1 and CTNND1 by phosphorylation.
* FYN inhibits CTNNB1 and CTNND1 by phosphorylation.
* CTNNA2/CTNNA3/CTNNA1 dissociates from CTNNB1 and ACTB/ACTG1.
* CTNNA2/CTNNA3/CTNNA1 binds TJP1 and AFDN.
* ACTB/ACTG1 binds AFDN.
* CDH5 binds CDH5.
* CDH5 binds CTNNB1.
* CTNNB1 binds CCM2.
* CCM2 binds PDCD10 and SMURF1/SMURF2.
* SMURF1/SMURF2 inhibits RHOA by ubiquitination.
* RHOA activates ROCK1/ROCK2.
* ROCK1/ROCK2 activates MYL2 group (MYL2, MYL5, MYL7, MYL9, MYL10, MYL11, 105305242 [MYL12], 105305243 [MYL12]) by phosphorylation.
* MET inhibits CTNND1 and CTNNB1 by phosphorylation.
* ERBB2/105306141 [EGFR] inhibits CTNND1 and CTNNB1 by phosphorylation.
* ERBB2/105306141 [EGFR] acts indirectly on MAPK1/MAPK3.
* MAPK1/MAPK3 acts indirectly on SNAI2.
* FGFR1 acts indirectly on SNAI1.
* TGFBR2/TGFBR1 acts indirectly on SNAI1 and the complex of SMAD4 + SMAD3.
* HEG1 binds KRIT1.
* KRIT1 binds CCM2 and RAP1A/RAP1B.
* RAP1A/RAP1B binds the complex of RASIP1 + RADIL.
* ARHGAP29 binds RASIP1.
* ARHGAP29 inhibits RHOA.
* RASIP1 binds the complex of RASIP1 + RADIL.
* MAP3K7 activates NLK by phosphorylation.

[Genes]
* HEG1 (105288828): protein HEG homolog 1 [K24472]
* VCL (105288870): vinculin isoform X1 [K05700]
* ARHGAP29 (105289129): rho GTPase-activating protein 29 isoform X1 [K20644]
* SSX2IP (105289146): afadin- and alpha-actinin-binding protein [K06085]
* MYL2 (105289221): myosin regulatory light chain 2, ventricular/cardiac muscle isoform [K10351]
* MAPK1 (105289326): mitogen-activated protein kinase 1 isoform X2 [K04371; EC 2.7.11.24]
* PTPRJ (105290077): receptor-type tyrosine-protein phosphatase eta [K05698; EC 3.1.3.48]
* WASL (105290166): neural Wiskott-Aldrich syndrome protein [K23612]
* IGF1R (105290270): insulin-like growth factor 1 receptor [K05087; EC 2.7.10.1]
* CTNNB1 (105290328): catenin beta-1 [K02105]
* CDC42 (105290433): cell division control protein 42 homolog isoform X1 [K04393]
* WASF2 (105290514): wiskott-Aldrich syndrome protein family member 2 [K05748]
* CTNNA2 (105290711): catenin alpha-2 isoform X1 [K05691]
* TCF7L2 (105291480): transcription factor 7-like 2 isoform X8 [K04491]
* NLK (105291932): serine/threonine-protein kinase NLK [K04468; EC 2.7.11.24]
* WASF3 (105292138): wiskott-Aldrich syndrome protein family member 3 [K06083]
* ROCK1 (105292284): rho-associated protein kinase 1 isoform X1 [K04514; EC 2.7.11.39]
* YES1 (105292291): tyrosine-protein kinase Yes [K05705; EC 2.7.10.2]
* SMAD4 (105292297): mothers against decapentaplegic homolog 4 isoform X1 [K04501]
* TGFBR2 (105292451): TGF-beta receptor type-2 isoform X1 [K04388; EC 2.7.11.30]
* LEF1 (105293004): lymphoid enhancer-binding factor 1 isoform X1 [K04492]
* SMURF1 (105293529): E3 ubiquitin-protein ligase SMURF1 isoform X1 [K04678; EC 2.3.2.26]
* TCF7 (105293567): transcription factor 7 isoform X2 [K02620]
* KRIT1 (105294497): krev interaction trapped protein 1 isoform X4 [K17705]
* ACTB (105294565): actin, cytoplasmic 1 isoform X1 [K05692]
* RADIL (105294606): ras-associating and dilute domain-containing protein [K26418]
* RAC1 (105294623): LOW QUALITY PROTEIN: ras-related C3 botulinum toxin substrate 1 [K04392]
* FYN (105295260): tyrosine-protein kinase Fyn [K05703; EC 2.7.10.2]
* WASF1 (105295263): wiskott-Aldrich syndrome protein family member 1 [K05753]
* ROCK2 (105295461): LOW QUALITY PROTEIN: rho-associated protein kinase 2 [K17388; EC 2.7.11.39]
* FER (105295468): tyrosine-protein kinase Fer isoform X3 [K08889; EC 2.7.10.2]
* PTPN6 (105295941): tyrosine-protein phosphatase non-receptor type 6 [K05697; EC 3.1.3.48]
* SNAI1 (105296051): zinc finger protein SNAI1 [K05707]
* PTPN1 (105296070): tyrosine-protein phosphatase non-receptor type 1 [K05696; EC 3.1.3.48]
* PTPRM (105296195): receptor-type tyrosine-protein phosphatase mu [K05693; EC 3.1.3.48]
* TGFBR1 (105296245): TGF-beta receptor type-1 isoform X1 [K04674; EC 2.7.11.30]
* MYL9 (105296470): myosin regulatory light polypeptide 9 [K12755]
* SRC (105296513): proto-oncogene tyrosine-protein kinase Src [K05704; EC 2.7.10.2]
* RAP1A (105296884): ras-related protein Rap-1A [K04353]
* MAP3K7 (105297002): mitogen-activated protein kinase kinase kinase 7 [K04427; EC 2.7.11.25]
* PTPRF (105297093): receptor-type tyrosine-protein phosphatase F isoform X4 [K05695; EC 3.1.3.48]
* NECTIN2 (105297357): nectin-2 isoform X1 [K06531]
* SMURF2 (105297710): E3 ubiquitin-protein ligase SMURF2 isoform X1 [K04678; EC 2.3.2.26]
* EP300 (105298051): histone acetyltransferase p300 isoform X1 [K04498; EC 2.3.1.48]
* TCF7L1 (105298541): transcription factor 7-like 1 isoform X1 [K04490]
* MYL10 (105299781): LOW QUALITY PROTEIN: myosin regulatory light chain 10 [K12756]
* SNAI2 (105300077): zinc finger protein SNAI2 [K05706]
* ACTN4 (105300184): alpha-actinin-4 isoform X1 [K05699]
* MET (105300269): hepatocyte growth factor receptor isoform X1 [K05099; EC 2.7.10.1]
* FGFR1 (105300315): fibroblast growth factor receptor 1 isoform X1 [K04362; EC 2.7.10.1]
* RAC3 (105301137): ras-related C3 botulinum toxin substrate 3 [K07861]
* ACTG1 (105301152): actin, cytoplasmic 2 [K05692]
* BAIAP2 (105301185): brain-specific angiogenesis inhibitor 1-associated protein 2 [K05627]
* SORBS1 (105301358): sorbin and SH3 domain-containing protein 1 isoform X1 [K06086]
* CTNNA3 (105301701): catenin alpha-3 [K05691]
* RASIP1 (105301803): ras-interacting protein 1 [K26417]
* RAP1B (105302160): ras-related protein Rap-1b [K07836]
* PTPRB (105302215): receptor-type tyrosine-protein phosphatase beta [K05694; EC 3.1.3.48]
* RHOA (105302383): transforming protein RhoA [K04513]
* IQGAP1 (105302874): ras GTPase-activating-like protein IQGAP1 [K16848]
* FARP2 (105302980): FERM, ARHGEF and pleckstrin domain-containing protein 2 [K06082]
* PARD3 (105303015): partitioning defective 3 homolog [K04237]
* CREBBP (105303098): CREB-binding protein [K04498; EC 2.3.1.48]
* NECTIN4 (105303386): nectin-4 [K06593]
* AFDN (105303711): afadin [K05702]
* LMO7 (105304178): LIM domain only protein 7 [K06084]
* MYL11 (105304537): myosin regulatory light chain 2, skeletal muscle isoform [K12758]
* MAPK3 (105304566): mitogen-activated protein kinase 3 isoform X1 [K04371; EC 2.7.11.24]
* CTNND1 (105304738): catenin delta-1 isoform X3 [K05690]
* 105305242: myosin regulatory light chain 12B [K12757]
* 105305243: myosin regulatory light polypeptide 9 [K12757]
* CSNK2B (105305340): casein kinase II subunit beta [K03115]
* CSNK2A2 (105305378): casein kinase II subunit alpha' [K03097; EC 2.7.11.1]
* PDCD10 (105305412): programmed cell death protein 10 isoform X1 [K18269]
* CSNK2A1 (105305487): casein kinase II subunit alpha [K03097; EC 2.7.11.1]
* CDH1 (105305756): cadherin-1 isoform X1 [K05689]
* CDH5 (105305762): cadherin-5 [K06533]
* 105306141: epidermal growth factor receptor-like [K04361; EC 2.7.10.1]
* NECTIN3 (105306583): nectin-3 isoform X1 [K06592]
* CTNNA1 (105306994): catenin alpha-1 [K05691]
* INSR (105307438): insulin receptor [K04527; EC 2.7.10.1]
* ERBB2 (105307498): receptor tyrosine-protein kinase erbB-2 [K05083; EC 2.7.10.1]
* ACTN1 (105308049): alpha-actinin-1 isoform X1 [K05699]
* MYL7 (105308760): myosin regulatory light chain 2, atrial isoform [K12754]
* CCM2 (105308767): cerebral cavernous malformations 2 protein [K26416]
* NECTIN1 (105308875): nectin-1 isoform X2 [K06081]
* TJP1 (105309151): tight junction protein ZO-1 [K05701]
* ACP1 (105309270): low molecular weight phosphotyrosine protein phosphatase isoform X1 [K14394; EC 3.1.3.2, 3.1.3.48]
* SMAD3 (105309746): mothers against decapentaplegic homolog 3 [K23605]
* MYL5 (105309865): myosin light chain 5 isoform X2 [K12753]
* WAS (105310012): wiskott-Aldrich syndrome protein [K05747]
* RAC2 (105311532): ras-related C3 botulinum toxin substrate 2 isoform X2 [K07860]

[Related pathways]
* MAPK signaling pathway; Cytokine-cytokine receptor interaction; Wnt signaling pathway; TGF-beta signaling pathway; Tight junction; Regulation of actin cytoskeleton
